Organism: Niallia alba. Proteins placed by automatic annotation (unreviewed entries).

Other members. Genes: efp (HHU08_15610, A0A7Y0K9P5)

Pathway: polypeptide chain elongation (protein biosynthesis) in Niallia alba.
